Fatty acid beta-oxidation in Trichophyton violaceum

Class: Lipid metabolism. Proteins placed by automatic annotation (unreviewed entries).

Member: enoyl-CoA hydratase 2 (EC 4.2.1.119); (3R)-hydroxyacyl-CoA dehydrogenase (EC 1.1.1.n12). Genes: A7D00_2927 (A0A178FM57)
  a (3R)-3-hydroxyacyl-CoA = a (2E)-enoyl-CoA + H2O [RHEA:26526]
  a (3R)-3-hydroxyacyl-CoA + NAD(+) = a 3-oxoacyl-CoA + NADH + H(+) [RHEA:32711]
Other members. Genes: A7D00_3651 (A0A178FK16)
